Organism: Avicennia marina
Source: MapMan bin assignment (PLAZA 5.0)

Genes assigned to this bin (1):
- MSTRG.10258

MapMan bin: Protein homeostasis > ubiquitin-proteasome system > N-degron pathways > Arg/N-degron pathway > Arg/N-recognin activities > type-I-residues E3 ubiquitin ligase (PRT6)
Identifier: 19.2.1.2.2.1
Parent bin: Protein homeostasis > ubiquitin-proteasome system > N-degron pathways > Arg/N-degron pathway > Arg/N-recognin activities
